Organism: Saccharum spontaneum
Source: MapMan bin assignment (PLAZA 5.0)

Genes assigned to this bin (1):
- Sspon.04G0021510-2D

MapMan bin: Vesicle trafficking > post-Golgi trafficking > clathrin coated vesicle (CCV) machinery > AP-5 cargo adaptor complex > large subunit beta (AP5B)
Identifier: 22.3.1.6.2
Parent bin: Vesicle trafficking > post-Golgi trafficking > clathrin coated vesicle (CCV) machinery > AP-5 cargo adaptor complex
